Merdicola_faecigallinarum_corn_gapFilled_adapted (ParkinsonLab/Chicken_microbiome): (5Z)-dodecenoate biosynthesis II
Organism: Candidatus Merdicola faecigallinarum
50 reactions and 6 genes.

1. Dodecanoyl-[acyl-carrier protein]:malonyl-CoA C-acyltransferase(decarboxylating, oxoacyl- and enoyl-reducing), EC 1.3.1.9
   H+ + NADH + (2E)-Dodecenoyl-[acp] -> NAD + Dodecanoyl-ACP  (cytosol)
   Genes: k141_206_7542_5905 or k141_244_18416_17664 or k141_244_8939_8175

2. dodecanoyl-[acyl-carrier-protein]:malonyl-[acyl-carrier-protein] C-acyltransferase (decarboxylating), EC 2.3.1.179, 2.3.1.41
   H+ + Dodecanoyl-ACP + Malonyl-acyl-carrierprotein- -> CO2 + 3-oxotetradecanoyl-acp + ACP  (cytosol)
   Genes: k141_206_7542_5905 or k141_244_18416_17664 or k141_244_17632_16409 or k141_244_20304_19378

3. (3R)-3-Hydroxybutanoyl-[acyl-carrier-protein] hydro-lyase, EC 4.2.1.59, 4.2.1.58, 4.2.1.60, 4.2.1.61
   (R)-3-Hydroxybutanoyl-[acyl-carrier protein] -> H2O + But-2-enoyl-[acyl-carrier protein]  (cytosol)

4. Butyryl-[acyl-carrier protein]:malonyl-CoA C-acyltransferase(decarboxylating, oxoacyl- and enoyl-reducing), EC 1.3.1.9
   H+ + NADH + But-2-enoyl-[acyl-carrier protein] -> NAD + Butyryl-ACP  (cytosol)
   Genes: k141_206_7542_5905 or k141_244_18416_17664 or k141_244_8939_8175

5. butyryl-[acyl-carrier protein]:malonyl-[acyl-carrier-protein] C-acyltransferase (decarboxylating), EC 2.3.1.179, 2.3.1.41
   H+ + Butyryl-ACP + Malonyl-acyl-carrierprotein- -> CO2 + 3-Oxohexanoyl-[acp] + ACP  (cytosol)
   Genes: k141_206_7542_5905 or k141_244_18416_17664 or k141_244_17632_16409 or k141_244_20304_19378

6. 3-hydroxyacyl-[acyl-carrier-protein] dehydratase (n-C4:0), EC 4.2.1.59, 4.2.1.58, 4.2.1.60, 4.2.1.61
   (R)-3-Hydroxyacyl-[acyl-carrier protein] <-> H2O + But-2-enoyl-[acyl-carrier protein]  (cytosol)

7. (3R)-3-Hydroxybutanoyl-[acyl-carrier-protein] hydro-lyase, EC 2.3.1.85, 2.3.1.86
   D-3-Hydroxyhexanoyl-[acp] <-> H2O + (2E)-Hexenoyl-[acp]  (cytosol)
   Genes: k141_206_7542_5905 or k141_244_18416_17664

8. Hexanoyl-[acyl-carrier protein]:malonyl-CoA C-acyltransferase(decarboxylating, oxoacyl- and enoyl-reducing), EC 1.3.1.9
   H+ + NADH + (2E)-Hexenoyl-[acp] -> NAD + Hexanoyl-ACP  (cytosol)
   Genes: k141_206_7542_5905 or k141_244_18416_17664 or k141_244_8939_8175

9. hexanoyl-[acyl-carrier protein]:malonyl-[acyl-carrier-protein] C-acyltransferase (decarboxylating), EC 2.3.1.179, 2.3.1.41
   H+ + Hexanoyl-ACP + Malonyl-acyl-carrierprotein- -> CO2 + 3-oxooctanoyl-acp + ACP  (cytosol)
   Genes: k141_206_7542_5905 or k141_244_18416_17664 or k141_244_17632_16409 or k141_244_20304_19378

10. (3R)-3-Hydroxypalmitoyl-[acyl-carrier-protein] hydro-lyase, EC 2.3.1.85, 2.3.1.86
   R-3-hydroxypalmitoyl-acyl-carrierprotein- <-> H2O + (2E)-Hexadecenoyl-[acp]  (cytosol)
   Genes: k141_206_7542_5905 or k141_244_18416_17664

11. Hexadecanoyl-[acyl-carrier protein]:malonyl-CoA C-acyltransferase(decarboxylating, oxoacyl- and enoyl-reducing), EC 1.3.1.9
   H+ + NADH + (2E)-Hexadecenoyl-[acp] -> NAD + hexadecanoyl-acp  (cytosol)
   Genes: k141_206_7542_5905 or k141_244_18416_17664 or k141_244_8939_8175

12. trans hexadecenoyl-[acp] reductase, EC 1.3.1.9
   H+ + NADH + (2E)-Hexadecenoyl-[acp] -> NAD + Palmitoyl-ACP  (cytosol)
   Genes: k141_244_8939_8175

13. 3-oxoacyl-[acyl-carrier-protein] synthase (n-C18:0), EC 2.3.1.179, 2.3.1.41
   H+ + Malonyl-acyl-carrierprotein- + Palmitoyl-ACP -> CO2 + ACP + 3-Oxooctadecanoyl-[acyl-carrier protein]  (cytosol)
   Genes: k141_244_17632_16409

14. (3R)-3-Hydroxybutanoyl-[acyl-carrier-protein] hydro-lyase, EC 2.3.1.85, 2.3.1.86
   (R)-3-Hydroxydecanoyl-[acyl-carrier protein] <-> H2O + (2E)-Decenoyl-[acp]  (cytosol)
   Genes: k141_206_7542_5905 or k141_244_18416_17664

15. Decanoyl-[acyl-carrier protein]:malonyl-CoA C-acyltransferase(decarboxylating, oxoacyl- and enoyl-reducing), EC 1.3.1.9
   H+ + NADH + (2E)-Decenoyl-[acp] -> NAD + Decanoyl-ACP  (cytosol)
   Genes: k141_206_7542_5905 or k141_244_18416_17664 or k141_244_8939_8175

16. Decanoyl-[acyl-carrier protein]:malonyl-[acyl-carrier-protein] C-acyltransferase (decarboxylating), EC 2.3.1.179, 2.3.1.41
   H+ + Decanoyl-ACP + Malonyl-acyl-carrierprotein- -> CO2 + 3-oxododecanoyl-acp + ACP  (cytosol)
   Genes: k141_206_7542_5905 or k141_244_18416_17664 or k141_244_17632_16409 or k141_244_20304_19378

17. (3R)-3-Hydroxybutanoyl-[acyl-carrier-protein] hydro-lyase, EC 2.3.1.85, 2.3.1.86
   (R)-3-Hydroxyoctanoyl-[acyl-carrier protein] -> H2O + (2E)-Octenoyl-[acp]  (cytosol)
   Genes: k141_206_7542_5905 or k141_244_18416_17664

18. Octanoyl-[acyl-carrier protein]:malonyl-CoA C-acyltransferase(decarboxylating, oxoacyl- and enoyl-reducing), EC 1.3.1.9
   H+ + NADH + (2E)-Octenoyl-[acp] -> NAD + Octanoyl-ACP  (cytosol)
   Genes: k141_206_7542_5905 or k141_244_18416_17664 or k141_244_8939_8175

19. Octanoyl-[acyl-carrier protein]:malonyl-[acyl-carrier-protein] C-acyltransferase (decarboxylating), EC 2.3.1.179, 2.3.1.41
   H+ + Octanoyl-ACP + Malonyl-acyl-carrierprotein- -> CO2 + 3-oxodecanoyl-acp + ACP  (cytosol)
   Genes: k141_206_7542_5905 or k141_244_18416_17664 or k141_244_17632_16409 or k141_244_20304_19378

20. (3R)-3-Hydroxypalmitoyl-[acyl-carrier-protein] hydro-lyase, EC 2.3.1.85, 2.3.1.86
   HMA <-> H2O + (2E)-Tetradecenoyl-[acp]  (cytosol)
   Genes: k141_206_7542_5905 or k141_244_18416_17664

21. Tetradecanoyl-[acyl-carrier protein]:malonyl-CoA C-acyltransferase(decarboxylating, oxoacyl- and enoyl-reducing), EC 1.3.1.9
   H+ + NADH + (2E)-Tetradecenoyl-[acp] -> NAD + Myristoyl-ACP  (cytosol)
   Genes: k141_206_7542_5905 or k141_244_18416_17664 or k141_244_8939_8175

22. Tetradecanoyl-[acyl-carrier protein]:malonyl-[acyl-carrier-protein] C-acyltransferase (decarboxylating), EC 2.3.1.179, 2.3.1.41
   H+ + Myristoyl-ACP + Malonyl-acyl-carrierprotein- -> CO2 + 3-oxohexadecanoyl-acp + ACP  (cytosol)
   Genes: k141_206_7542_5905 or k141_244_18416_17664 or k141_244_17632_16409 or k141_244_20304_19378

23. acyl-[acyl-carrier-protein]:NAD+ oxidoreductase, EC 1.3.1.9
   H+ + NADH + trans-2,3-Dehydroacyl-[acyl-carrier protein] -> NAD + Acyl-[acyl-carrier protein]  (cytosol)
   Genes: k141_244_8939_8175

24. (3R)-3-Hydroxypalmitoyl-[acyl-carrier protein] hydro-lyase, EC 4.2.1.59, 4.2.1.58, 4.2.1.60, 4.2.1.61
   R-3-hydroxypalmitoyl-acyl-carrierprotein- <-> H2O + 2-Hexadecenoyl-[acyl-carrier protein]  (cytosol)

25. rxn07579, EC 1.3.1.9
   H+ + NADH + (2E)-Octadecenoyl-[acp] -> NAD + Stearoyl-[acyl-carrier protein]  (cytosol)
   Genes: k141_244_8939_8175

26. 3-hydroxyacyl-[acyl-carrier-protein] dehydratase (n-C12:1), EC 4.2.1.59, 4.2.1.58, 4.2.1.60, 4.2.1.61
   (R)-3-hydroxy-cis-dodec-5-enoyl-[acyl-carrier protein] -> H2O + trans-3-cis-5-dodecenoyl-[acyl-carrier protein]  (cytosol)

27. enoyl-[acyl-carrier-protein] reductase (NADH) (n-C12:1), EC 1.3.1.9
   H+ + NADH + trans-3-cis-5-dodecenoyl-[acyl-carrier protein] <-> NAD + cis-dodec-5-enoyl-[acyl-carrier protein]  (cytosol)
   Genes: k141_244_8939_8175

28. 3-oxoacyl-[acyl-carrier-protein] synthase (n-C14:1), EC 2.3.1.179, 2.3.1.41
   H+ + Malonyl-acyl-carrierprotein- + cis-dodec-5-enoyl-[acyl-carrier protein] -> CO2 + ACP + 3-oxo-cis-myristol-7-eoyl-[acyl-carrier protein]  (cytosol)
   Genes: k141_244_17632_16409

29. 3-hydroxyacyl-[acyl-carrier-protein] dehydratase (n-C14:1), EC 4.2.1.59, 4.2.1.58, 4.2.1.60, 4.2.1.61
   (R)-3-hydroxy-cis-myristol-7-eoyl-[acyl-carrier protein] -> H2O + trans-3-cis-7-myristoleoyl-[acyl-carrier protein]  (cytosol)

30. enoyl-[acyl-carrier-protein] reductase (NADH) (n-C14:1), EC 1.3.1.9
   H+ + NADH + trans-3-cis-7-myristoleoyl-[acyl-carrier protein] <-> NAD + Tetradecenoyl-ACP  (cytosol)
   Genes: k141_244_8939_8175

31. 3-oxoacyl-[acyl-carrier-protein] synthase (n-C16:1), EC 2.3.1.179, 2.3.1.41
   H+ + Malonyl-acyl-carrierprotein- + Tetradecenoyl-ACP -> CO2 + ACP + 3-oxo-cis-palm-9-eoyl-[acyl-carrier protein]  (cytosol)
   Genes: k141_244_17632_16409

32. 3-hydroxyacyl-[acyl-carrier-protein] dehydratase (n-C16:1), EC 4.2.1.59, 4.2.1.58, 4.2.1.60, 4.2.1.61
   (R)-3-hydroxy-cis-palm-9-eoyl-[acyl-carrier protein] -> H2O + trans-3-cis-9-palmitoleoyl-[acyl-carrier protein]  (cytosol)

33. enoyl-[acyl-carrier-protein] reductase (NADH) (n-C16:1), EC 1.3.1.9
   H+ + NADH + trans-3-cis-9-palmitoleoyl-[acyl-carrier protein] <-> NAD + Hexadecenoyl-ACP  (cytosol)
   Genes: k141_244_8939_8175

34. 3-oxoacyl-[acyl-carrier-protein] synthase (n-C18:1), EC 2.3.1.179, 2.3.1.41
   H+ + Malonyl-acyl-carrierprotein- + Hexadecenoyl-ACP -> CO2 + ACP + 3-oxo-cis-vacc-11-enoyl-[acyl-carrier protein]  (cytosol)
   Genes: k141_244_17632_16409

35. 3-hydroxyacyl-[acyl-carrier-protein] dehydratase (n-C18:0), EC 4.2.1.59, 4.2.1.58, 4.2.1.60, 4.2.1.61
   R-3-Hydroxyoctadecanoyl-acyl-carrierprotein- -> H2O + trans-octadec-2-enoyl-[acyl-carrier protein]  (cytosol)

36. 3-hydroxyacyl-[acyl-carrier-protein] dehydratase (n-C18:1), EC 4.2.1.59, 4.2.1.58, 4.2.1.60, 4.2.1.61
   (R)-3-hydroxy-cis-vacc-11-enoyl-[acyl-carrier protein] -> H2O + trans-3-cis-11-vacceoyl-[acyl-carrier protein]  (cytosol)

37. enoyl-[acyl-carrier-protein] reductase (NADH) (n-C18:1), EC 1.3.1.9
   H+ + NADH + trans-3-cis-11-vacceoyl-[acyl-carrier protein] <-> NAD + Octadecenoyl-ACP  (cytosol)
   Genes: k141_244_8939_8175

38. 3-oxoacyl-[acyl-carrier-protein] synthase (n-C12:1), EC 2.3.1.179, 2.3.1.41
   H+ + Malonyl-acyl-carrierprotein- + cis-dec-3-enoyl-[acyl-carrier protein] -> CO2 + ACP + 3-oxo-cis-dodec-5-enoyl-[acyl-carrier protein]  (cytosol)
   Genes: k141_244_17632_16409

39. acyl-CoA oxidase (octadecanoyl-CoA), peroxisomal, EC 1.3.3.6
   H+ + O2 + strcoa -> H2O2 + (2E)-Octadecenoyl-CoA  (cytosol)
   Genes: k141_244_11784_10747

40. acyl-CoA oxidase (hexadecanoyl-CoA), peroxisomal, EC 1.3.3.6
   O2 + Palmitoyl-CoA -> H2O2 + (2E)-Hexadecenoyl-CoA  (cytosol)
   Genes: k141_244_11784_10747

41. acyl-CoA oxidase, EC 1.3.3.6
   O2 + Myristoyl-CoA -> H2O2 + (2E)-Tetradecenoyl-CoA  (cytosol)
   Genes: k141_244_11784_10747

42. acyl-CoA oxidase (dodecanoyl-CoA), peroxisomal, EC 1.3.3.6
   O2 + Lauroyl-CoA -> H2O2 + (2E)-Dodecenoyl-CoA  (cytosol)
   Genes: k141_244_11784_10747

43. acyl-CoA oxidase (decanoyl-CoA), peroxisomal, EC 1.3.3.6
   O2 + Decanoyl-CoA -> H2O2 + (2E)-Decenoyl-CoA  (cytosol)
   Genes: k141_244_11784_10747

44. b-ketoacyl synthetase (Iso-C14:0), EC 2.3.1.179, 2.3.1.41
   12 H+ + 8 NADPH + 4 Malonyl-acyl-carrierprotein- + Iso-C6:0 ACP -> 4 H2O + 8 NADP + 4 CO2 + 4 ACP + Iso-C14:0 ACP  (cytosol)
   Genes: k141_244_17632_16409

45. b-ketoacyl synthetase (Iso-C15:0), EC 2.3.1.179, 2.3.1.41
   12 H+ + 8 NADPH + 4 Malonyl-acyl-carrierprotein- + Iso-C7:0 ACP -> 4 H2O + 8 NADP + 4 CO2 + 4 ACP + iso-C15:0 ACP  (cytosol)
   Genes: k141_244_17632_16409

46. b-ketoacyl synthetase (C15:0), EC 2.3.1.179, 2.3.1.41
   15 H+ + 10 NADPH + 5 Malonyl-acyl-carrierprotein- + Fatty Acid (n-C5:0 ACP) -> 5 H2O + 10 NADP + 5 CO2 + 5 ACP + pentadecanoyl-ACP (n-C15:0ACP)  (cytosol)
   Genes: k141_244_17632_16409

47. b-ketoacyl synthetase (Iso-C16:0), EC 2.3.1.179, 2.3.1.41
   15 H+ + 10 NADPH + 5 Malonyl-acyl-carrierprotein- + Iso-C6:0 ACP -> 5 H2O + 10 NADP + 5 CO2 + 5 ACP + Iso-C16:0 ACP  (cytosol)
   Genes: k141_244_17632_16409

48. b-ketoacyl synthetase (C17:0), EC 2.3.1.179, 2.3.1.41
   18 H+ + 12 NADPH + 6 Malonyl-acyl-carrierprotein- + Fatty Acid (n-C5:0 ACP) -> 6 H2O + 12 NADP + 6 CO2 + 6 ACP + heptadecanoyl-ACP (n-C17:0ACP)  (cytosol)
   Genes: k141_244_17632_16409

49. MALONYL-ACPDECARBOX-RXN, EC 2.3.1.179, 2.3.1.41
   H+ + Malonyl-acyl-carrierprotein- -> CO2 + Acetyl-ACP  (cytosol)
   Genes: k141_244_17632_16409

50. Acyl-[acyl-carrier-protein]:malonyl-[acyl-carrier-protein] C-acyltransferase (decarboxylating), EC 2.3.1.179, 2.3.1.41
   H+ + Malonyl-acyl-carrierprotein- + Acetyl-ACP -> CO2 + Acetoacetyl-ACP + ACP  (cytosol)
   Genes: k141_206_7542_5905 or k141_244_18416_17664 or k141_244_17632_16409 or k141_244_20304_19378

Genes: k141_206_7542_5905, k141_244_18416_17664, k141_244_8939_8175, k141_244_17632_16409, k141_244_20304_19378, k141_244_11784_10747